MapMan bin: Protein modification > acetylation > N-terminal acetylase (NAA60)
Species: Salvia bowleyana
Database: MapMan bin assignment (PLAZA 5.0)
Identifier: 18.2.7
Parent bin: Protein modification > acetylation

Genes assigned to this bin (2):
- SalBow4G3298
- SalBow4G2092
